DUMP biosynthesis in Spiribacter vilamensis

Class: Pyrimidine metabolism. Proteins placed by automatic annotation (unreviewed entries).

Sub-pathway: dUMP from dCTP (dUTP route)
Step 1 of 2: dCTP deaminase (EC 3.5.4.13). Genes: dcd (EV698_1271, A0A4V2GJ57)
  dCTP + H2O + H(+) = dUTP + NH4(+) [RHEA:22680]
Step 2 of 2: dUTP diphosphatase (EC 3.6.1.23). Genes: dut (EV698_1610, A0A4Q8D1Y4)
  dUTP + H2O = dUMP + diphosphate + H(+) [RHEA:10248]
